EMBL GEMs Catenulispora acidiphila DSM 44928: Glucan Metabolism
Organism: Catenulispora acidiphila DSM 44928
5 reactions and 4 genes.
The model file names no subsystems; reactions are grouped by the subsystem or pathway that their identifiers have in BiGG, VMH, KEGG or MetaCyc, so a group may be only a fragment of its pathway.

1. Glucan hydrolysis by beta-1,4- and beta-1,3 glucosidase (GLS)
   3 H2O + Beta-1,3/1,4-glucan (Barley, n=4, Glc beta1->3,4 Glc) -> 4 D-Glucose  (cytosol)
   Genes: WP_015792448.1 or WP_015792472.1 or WP_015795224.1

2. Glucan hydrolysis by beta-1,4- and beta-1,3 glucosidase (GLS2)
   5 H2O + Beta-1,3/1,4-glucan (Barley, n=6, Glc beta1->3,4 Glc) -> 6 D-Glucose  (cytosol)
   Genes: WP_015792448.1 or WP_015792472.1 or WP_015795224.1

3. Glucan hydrolysis by beta-1,4- and beta-1,3 glucosidase (GLS2e)
   249 H2O + Beta-1,3/1,4-glucan (Barley, n=1500, Glc beta1->3,4 Glc) -> 250 Beta-1,3/1,4-glucan (Barley, n=6, Glc beta1->3,4 Glc)  (extracellular space)
   Genes: WP_015795257.1

4. Glucan hydrolysis by beta-1,4- and beta-1,3 glucosidase (GLS3e)
   309 H2O + Beta-1,3/1,4-glucan (Barley, n=1500, Glc beta1->3,4 Glc) -> 180 Beta-1,3/1,4-glucan (Barley, n=4, Glc beta1->3,4 Glc) + 130 Beta-1,3/1,4-glucan (Barley, n=6, Glc beta1->3,4 Glc)  (extracellular space)
   Genes: WP_015795257.1

5. Glucan hydrolysis by beta-1,4- and beta-1,3 glucosidase (GLSe)
   374 H2O + Beta-1,3/1,4-glucan (Barley, n=1500, Glc beta1->3,4 Glc) -> 375 Beta-1,3/1,4-glucan (Barley, n=4, Glc beta1->3,4 Glc)  (extracellular space)
   Genes: WP_015795257.1

Genes: WP_015792448.1, WP_015792472.1, WP_015795224.1, WP_015795257.1